Growth and developmental processes

Organism: Brassica juncea
Source: Plant Reactome R-BJU-9030769; GO: developmental process (GO:0032502)

Inferred computationally, by protein orthology, from the curated rice pathway; names of forms and residue numbers follow that pathway's proteins.

Sub-pathways:
- Reproductive structure development
- Vegetative structure development

Members (sub-pathways included) (421): BjuA01g00230S, BjuA01g00260S, BjuA01g00440S, BjuA01g01760S, BjuA01g01780S, BjuA01g05130S, BjuA01g07220S, BjuA01g08540S, BjuA01g10870S, BjuA01g14060S, BjuA01g17110S, BjuA01g28740S, BjuA01g28750S, BjuA01g30920S, BjuA01g31780S, BjuA01g35670S, BjuA01g36360S, BjuA01g39830S, BjuA01g41970S, BjuA02g03030S, BjuA02g05230S, BjuA02g06760S, BjuA02g08470S, BjuA02g10660S, BjuA02g17110S, BjuA02g17390S, BjuA02g19540S, BjuA02g27630S, BjuA02g28380S, BjuA02g30470S, BjuA02g31760S, BjuA02g33340S, BjuA02g34830S, BjuA02g35830S, BjuA02g37450S, BjuA02g39930S, BjuA02g42390S, BjuA03g03410S, BjuA03g04180S, BjuA03g06110S, BjuA03g08100S, BjuA03g09870S, BjuA03g14550S, BjuA03g17220S, BjuA03g17290S, BjuA03g20590S, BjuA03g21150S, BjuA03g22240S, BjuA03g22320S, BjuA03g23860S, BjuA03g24210S, BjuA03g30150S, BjuA03g31860S, BjuA03g33790S, BjuA03g34440S, BjuA03g34750S, BjuA03g35200S, BjuA03g37870S, BjuA03g38680S, BjuA03g42030S, BjuA03g42250S, BjuA03g45800S, BjuA03g53790S, BjuA03g54610S, BjuA04g00370S, BjuA04g00540S, BjuA04g02210S, BjuA04g09570S, BjuA04g13550S, BjuA04g14420S, BjuA04g17300S, BjuA04g20090S, BjuA04g21640S, BjuA04g21690S, BjuA04g22910S, BjuA04g23140S, BjuA04g26860S, BjuA04g27070S, BjuA05g02820S, BjuA05g03510S, BjuA05g05470S, BjuA05g07960S, BjuA05g09820S, BjuA05g10260S, BjuA05g10570S, BjuA05g12530S, BjuA05g16560S, BjuA05g20350S, BjuA05g21210S, BjuA05g23710S, BjuA05g24710S, BjuA05g25190S, BjuA05g28500S, BjuA05g29620S, BjuA05g34290S, BjuA05g35130S, BjuA05g37380S, BjuA05g38160S, BjuA05g38250S, BjuA06g00250S, BjuA06g00490S, BjuA06g00900S, BjuA06g02050S, BjuA06g02980S, BjuA06g04510S, BjuA06g05820S, BjuA06g08670S, BjuA06g08710S, BjuA06g09570S, BjuA06g09670S, BjuA06g10410S, BjuA06g13990S, BjuA06g14730S, BjuA06g18100S, BjuA06g24050S, BjuA06g26270S, BjuA06g29370S, BjuA06g29500S, BjuA06g30540S, BjuA06g30650S, BjuA06g31950S, BjuA06g33680S, BjuA06g34090S, BjuA06g34770S, BjuA06g35730S, BjuA06g39880S, BjuA06g40020S, BjuA06g40780S, BjuA07g06000S, BjuA07g07000S, BjuA07g14560S, BjuA07g14770S, BjuA07g16020S, BjuA07g16720S, BjuA07g20350S, BjuA07g23420S, BjuA07g24580S, BjuA07g27660S, BjuA07g27920S, BjuA07g28010S, BjuA07g31660S, BjuA07g32450S, BjuA07g33390S, BjuA07g34530S, BjuA07g36530S, BjuA08g02310S, BjuA08g02800S, BjuA08g05030S, BjuA08g07170S, BjuA08g10920S, BjuA08g11680S, BjuA08g16170S, BjuA08g20100S, BjuA08g23350S, BjuA08g23420S, BjuA08g24800S, BjuA08g24860S, BjuA08g25600S, BjuA08g25660S, BjuA08g27110S, BjuA08g27760S, BjuA08g30190S, BjuA08g30980S, BjuA08g31230S, BjuA09g01420S, BjuA09g01560S, BjuA09g02020S, BjuA09g02090S, BjuA09g03250S, BjuA09g04700S, BjuA09g05330S, BjuA09g08970S, BjuA09g13000S, BjuA09g13200S, BjuA09g16110S, BjuA09g23370S, BjuA09g23810S, BjuA09g26630S, BjuA09g52340S, BjuA09g52790S, BjuA09g57140S, BjuA09g59140S, BjuA09g63250S, BjuA09g67090S, BjuA09g67150S, BjuA09g69280S, BjuA09g69310S, BjuA10g01640S, BjuA10g02240S, BjuA10g02360S, BjuA10g04060S, BjuA10g05330S, BjuA10g05790S, BjuA10g08280S, BjuA10g10600S, BjuA10g10980S, BjuA10g14460S, BjuA10g16680S, BjuA10g17770S, BjuA10g19530S, BjuA10g20170S, BjuA10g20171S, BjuA10g20260S, BjuA10g23690S, BjuA10g26360S, BjuA10g27780S, BjuA10g29480S, BjuB01g02330S, BjuB01g02410S, BjuB01g06840S, BjuB01g09460S, BjuB01g10760S, BjuB01g10920S, BjuB01g13800S, BjuB01g15350S, BjuB01g15440S, BjuB01g17380S, BjuB01g20700S, BjuB01g32140S, BjuB01g32520S, BjuB01g33170S, BjuB01g36920S, BjuB01g40240S, BjuB01g41370S, BjuB01g42150S, BjuB01g42200S, BjuB01g43650S, BjuB01g47990S, BjuB02g01470S, BjuB02g01690S, BjuB02g02320S, BjuB02g02390S, BjuB02g03630S, BjuB02g05400S, BjuB02g06240S, BjuB02g16550S, BjuB02g23940S, BjuB02g24590S, BjuB02g27790S, BjuB02g28240S, BjuB02g30240S, BjuB02g32230S, BjuB02g34630S, BjuB02g35810S, BjuB02g37710S, BjuB02g38440S, BjuB02g44900S, BjuB02g46330S, BjuB02g46830S, BjuB02g48050S, BjuB02g48370S, BjuB02g50200S, BjuB02g51650S, BjuB02g55870S, BjuB02g58690S, BjuB02g58720S, BjuB02g59600S, BjuB02g61090S, BjuB02g63720S, BjuB02g63780S, BjuB02g65760S, BjuB02g67880S, BjuB02g70570S, BjuB02g70640S, BjuB02g72050S, BjuB02g73330S, BjuB02g74700S, BjuB02g75700S, BjuB02g75910S, BjuB03g11170S, BjuB03g11980S, BjuB03g14620S, BjuB03g14760S, BjuB03g16720S, BjuB03g17620S, BjuB03g18750S, BjuB03g19430S, BjuB03g23370S, BjuB03g23670S, BjuB03g25660S, BjuB03g29200S, BjuB03g30080S, BjuB03g32630S, BjuB03g32640S, BjuB03g35640S, BjuB03g36370S, BjuB03g37340S, BjuB03g38110S, BjuB03g42870S, BjuB03g46160S, BjuB03g52150S, BjuB03g52940S, BjuB03g53000S, BjuB03g54450S, BjuB03g55150S, BjuB03g57920S, BjuB03g58650S, BjuB03g58890S, BjuB04g05830S, BjuB04g06050S, BjuB04g07340S, BjuB04g19750S, BjuB04g22950S, BjuB04g25800S, BjuB04g25950S, BjuB04g27150S, BjuB04g27260S, BjuB04g30440S, BjuB04g35450S, BjuB04g37270S, BjuB04g39410S, BjuB04g39750S, BjuB04g39970S, BjuB04g43760S, BjuB04g47150S, BjuB04g47390S, BjuB04g49480S, BjuB04g49540S, BjuB04g50050S, BjuB04g52000S, BjuB04g53800S, BjuB05g01530S, BjuB05g08010S, BjuB05g12060S, BjuB05g17610S, BjuB05g21670S, BjuB05g24680S, BjuB05g26200S, BjuB05g28540S, BjuB05g31990S, BjuB05g33530S, BjuB05g34000S, BjuB05g38510S, BjuB05g40430S, BjuB05g43300S, BjuB05g53770S, BjuB05g53780S, BjuB05g56090S, BjuB06g04700S, BjuB06g06260S, BjuB06g07210S, BjuB06g11540S, BjuB06g15070S, BjuB06g16590S, BjuB06g17150S, BjuB06g17740S, BjuB06g17830S, BjuB06g19490S, BjuB06g20500S, BjuB06g22310S, BjuB06g24650S, BjuB06g30390S, BjuB06g30400S, BjuB06g30430S, BjuB06g33650S, BjuB06g36860S, BjuB06g37540S, BjuB06g37930S, BjuB06g40050S, BjuB06g41730S, BjuB06g41960S, BjuB06g43760S, BjuB06g45060S, BjuB06g50180S, BjuB06g52760S, BjuB06g55830S, BjuB06g56970S, BjuB07g03360S, BjuB07g07830S, BjuB07g11910S, BjuB07g12050S, BjuB07g12520S, BjuB07g18420S, BjuB07g19120S, BjuB07g22440S, BjuB07g25830S, BjuB07g26550S, BjuB07g26560S, BjuB07g26650S, BjuB07g28920S, BjuB07g31740S, BjuB07g31790S, BjuB07g34600S, BjuB07g36110S, BjuB07g36200S, BjuB07g36950S, BjuB07g37360S, BjuB07g39570S, BjuB07g41710S, BjuB07g42450S, BjuB07g44470S, BjuB07g45230S, BjuB07g48530S, BjuB07g50370S, BjuB07g51690S, BjuB08g01030S, BjuB08g02790S, BjuB08g02910S, BjuB08g10330S, BjuB08g11380S, BjuB08g14640S, BjuB08g15360S, BjuB08g17530S, BjuB08g24840S, BjuB08g25590S, BjuB08g30090S, BjuB08g33610S, BjuB08g34900S, BjuB08g35300S, BjuB08g35960S, BjuB08g36160S, BjuB08g39780S, BjuB08g40790S, BjuB08g43890S, BjuB08g44910S, BjuB08g45150S, BjuB08g56030S, BjuB08g57890S, BjuUnng12580S, BjuUnng16830S, BjuUnng22120S